Organism: Aquilegia oxysepala
Source: MapMan bin assignment (PLAZA 5.0)

Genes assigned to this bin (1):
- Aqoxy2G03597

MapMan bin: External stimuli response > light > UV-A/blue light > phototropin-mediated photoperception > regulator kinase (BLUS)
Identifier: 26.1.2.2.2
Parent bin: External stimuli response > light > UV-A/blue light > phototropin-mediated photoperception
